Protein homeostasis > proteolysis > serine-type peptidase activities
Spirodela polyrhiza, MapMan bin assignment (PLAZA 5.0)

Identifier: 19.4.2
Parent bin: Protein homeostasis > proteolysis
Child terms with annotated genes: Protein homeostasis > proteolysis > serine-type peptidase activities > S8-class protease (subtilisin) families (26); Protein homeostasis > proteolysis > serine-type peptidase activities > S9-class plastidial glutamyl peptidase (CGEP) (1); Protein homeostasis > proteolysis > serine-type peptidase activities > S10-class serine carboxypeptidase (SCPL) (25); Protein homeostasis > proteolysis > serine-type peptidase activities > S1-class protease (Deg) (10); Protein homeostasis > proteolysis > serine-type peptidase activities > S16-class protease (LON) (8); Protein homeostasis > proteolysis > serine-type peptidase activities > S49-class plastidial protease (SppA) (1); Protein homeostasis > proteolysis > serine-type peptidase activities > S54-class protease (RBL)) (12); Protein homeostasis > proteolysis > serine-type peptidase activities > S28-class serine carboxypeptidase (3); Protein homeostasis > proteolysis > serine-type peptidase activities > mitochondrion Clp-type protease complex (3); Protein homeostasis > proteolysis > serine-type peptidase activities > chloroplast Clp-type protease complex (13)

Protein homeostasis > proteolysis > serine-type peptidase activities > S8-class protease (subtilisin) families (26):
Spipo1G0090700, Spipo1G0013100, Spipo10G0031400, Spipo0G0034300, Spipo10G0030500, Spipo1G0104500, Spipo21G0037700, Spipo4G0113800, Spipo10G0032600, Spipo10G0007100, Spipo2G0096100, Spipo10G0032000, Spipo32G0006200, Spipo0G0029800, Spipo10G0031600, Spipo10G0031500, Spipo1G0031800, Spipo26G0004900, Spipo17G0019800, Spipo19G0000900, Spipo9G0040900, Spipo11G0030500, Spipo10G0031800, Spipo10G0031700, Spipo0G0029900,
Spipo1G0067100

Protein homeostasis > proteolysis > serine-type peptidase activities > S9-class plastidial glutamyl peptidase (CGEP) (1):
- Spipo3G0024300

Protein homeostasis > proteolysis > serine-type peptidase activities > S10-class serine carboxypeptidase (SCPL) (25):
- Spipo10G0013300
- Spipo12G0047000
- Spipo16G0031100
- Spipo16G0031200
- Spipo16G0038100
- Spipo19G0032800
- Spipo1G0027900
- Spipo1G0045400
- Spipo21G0043100
- Spipo22G0000800
- Spipo22G0001700
- Spipo22G0013300
- Spipo22G0036600
- Spipo23G0034300
- Spipo27G0010900
- Spipo2G0111600
- Spipo2G0112900
- Spipo2G0113000
- Spipo2G0113100
- Spipo2G0113200
- Spipo3G0035100
- Spipo4G0042700
- Spipo4G0061900
- Spipo4G0091100
- Spipo8G0062900

Protein homeostasis > proteolysis > serine-type peptidase activities > S1-class protease (Deg) (10):
Spipo8G0055600, Spipo8G0005700, Spipo14G0038200, Spipo4G0083200, Spipo6G0043200, Spipo5G0024400, Spipo10G0042500, Spipo0G0053700, Spipo8G0028400, Spipo9G0048500

Protein homeostasis > proteolysis > serine-type peptidase activities > S16-class protease (LON) (8):
Spipo5G0056700, Spipo21G0035100, Spipo17G0005900, Spipo2G0090700, Spipo2G0050600, Spipo3G0024600, Spipo29G0002300, Spipo9G0052100

Protein homeostasis > proteolysis > serine-type peptidase activities > S49-class plastidial protease (SppA) (1):
- Spipo4G0031300

Protein homeostasis > proteolysis > serine-type peptidase activities > S54-class protease (RBL)) (12):
Spipo9G0006800 Spipo23G0016100 Spipo6G0052900 Spipo17G0017000 Spipo21G0002200 Spipo8G0043000 Spipo1G0098900 Spipo3G0081200 Spipo2G0084000 Spipo1G0099000 Spipo16G0056600 Spipo6G0024300

Protein homeostasis > proteolysis > serine-type peptidase activities > S28-class serine carboxypeptidase (3):
Spipo10G0015500 Spipo1G0103900 Spipo2G0109000

Protein homeostasis > proteolysis > serine-type peptidase activities > mitochondrion Clp-type protease complex (3):
Spipo9G0049900, Spipo17G0018400, Spipo18G0016200

Protein homeostasis > proteolysis > serine-type peptidase activities > chloroplast Clp-type protease complex (13):
- Spipo11G0029500
- Spipo4G0032200
- Spipo3G0105000
- Spipo9G0056800
- Spipo7G0049900
- Spipo11G0006700
- Spipo7G0068800
- Spipo2G0092000
- Spipo2G0102400
- Spipo22G0012800
- Spipo4G0062000
- Spipo4G0006700
- Spipo19G0029100
